resveratrol biosynthesis

Organism: Physcomitrella patens
Source: MossCyc enzyme list, placed on PMN pathways by enzyme name (computationally predicted pathway/genome database)

Identifier: PWY-84
Pathway class: Stilbene Biosynthesis; Stilbene Phytoalexin Biosynthesis
Linked pathways: (E)-4-coumaroyl-CoA -> phenylpropanoid biosynthesis
Evidence in the reference record: computational

Summary (from the reference record of this pathway):
General background: Resveratrol (3,5,4'-trihydroxystilbene) is the major polyphenol produced in a restricted number of plant genera with Vitis, Arachis and Pinus as the prime representatives where it is formed as a general response to biotic and abiotic stress. Resveratrol has been recognized as a stilbene-type phytoalexin [PMID 8421520] [PMID 9127691] and represents a parent compound of a family of molecules such as glucosides (e.g. piceid) [PMID 12697026], methylated derivatives (e.g. pterostilbene) and oligomers (α-viniferin, ε-viniferin) [PMID 10552833] with some of them expressing a higher fungicide toxicity than resveratrol itself. The enzyme, stilbene synthase (STS), catalyzing the formation of either resveratrol from p-coumaryl-CoA and/or pinosylvin (pinosylvin metabolism) from cinnamoyl-CoA belongs to the plant specific polyketide synthases and is closely related to the chalcone synthase(s) (CHS) [PMID 2033084] [PMID 8083886]. However, and although both enzymes use the same condensation mechanism up to the tetraketide intermediate the ring closure is different leading to resveratrol via a aldol-type cyclization and decarboxylation (STS) and to naringenin chalcone by means of a Claisen-type cyclization (CHS) [PMID 11432743]. While chalcone synthase is present in most higher plants stilbene synthase has a much more resticted distribution in the plant kingdom. It has been demonstrated that CHS and STS share a high similarity on the DNA and protein level [PMID 2450022] and that the enzyme(s) activity and specificity can be altered by just a few changes on the nucleotide level [PMID 2200709] [PMID 2033084] [PMID 1400374] [PMID 8083886]. Stilbenes have been shown to possess a number of attributes that makes them a desirable compound class for genetic engineering. The introduction of stilbene synthase to plant species devoid of this enzymes leads to the formation of resveratrol [PMID 2103451] and its 3-O-glucosid (piceid) [PMID 8421520], at the same time diminishing the content of the antinutritive sinapate esters in Brassica napus [PMID 16160820] (sinapate ester biosynthesis) or enhancing the tolerance against the grapevine mold Botrytis cinera [PMID 11432907]. The often observed glucosylation of resveratrol has been discussed as protective measure to prevent molecules from enzymic oxidation and therefore extending the half-life of these compounds in the cell [PMID 12697026]. The increase or introduction of resveratrol and its derivatives in plants is highly beneficial for the human diet since stilbenes have been demonstrated to have cardioprotective effects and anticancer properties [PMID 15517885] [PMID 9127691]. About the pathway: Resveratrol is synthesized from p-coumaroyl-CoA and 3 molecules of malonyl-CoA. The enzyme stilbene (or resveratrol) synthase is not very specific and can also accept other CoA esters, aliphatic as well as aromatic ones as primers for poylyketide synthesis including substrates not being present in plants [PMID 12620343] [PMID 11432743]. It is therefore considered as one of the major generators of carbon skeleton diversity in natural products. A common observation for this type of reactions is the occurrence of derailment products such as bis-noryangonin and p-coumaroyltriacetic acid lactone. The formation of bis-noryangonin has been detected in most stilbene synthase catalyzed reactions [PMID 12620343] [PMID 11432743] and has been described as an artificial bye-product of the chalcone/stilbene synthase reaction after the addition of 2 malonyl-CoA [PMID 1155951]. However, the enzyme responsible for the catalysis of bisnoryangonin, i.e. styrylpyrone synthase has been partially purified from Equisetum arvense and demonstrated to be different from chalcone oder stilbene synthase. The enzyme also accepts with lower efficiency caffeoyl-CoA which leads to the formation of hispidin (hispidin) representing another styrylpyrone detected in this more primitive gametophyte. The formation of p-coumaroyltriacetic acid lactone is catalyzed by a novel enzyme distinct from stilbene synthase [PMID 10469148]. The enzyme converts p-coumaryl-CoA and 3 molecules of malonyl-CoA to a novel pyrone, a linear tetraketide which has been elongated but not cyclized, i.e. p-coumaroyltriacetate. The final cyclization to p-coumaryltriacetic acid lactone occurs spontaneously.

Steps:
1. 2 H+ + (E)-4-coumaroyl-CoA + H2O + 3 malonyl-CoA => 4 coenzyme A + 3 CO2 + p-coumaroyltriacetate (EC 2.3.1; RXN-7577)
   no enzyme is linked to this step in the database
2. H+ + (E)-4-coumaroyl-CoA + 2 malonyl-CoA => bis-noryangonin + 3 coenzyme A + 2 CO2 (EC 2.3.1; RXN-7575)
   enzyme: bis-noryangonin synthase, encoded by Pp3c2_32960
3. 3 H+ + (E)-4-coumaroyl-CoA + 3 malonyl-CoA => trans-resveratrol + 4 coenzyme A + 4 CO2 (EC 2.3.1.95; RXN-87)
   enzyme: trihydroxystilbene synthase, encoded by Pp3c14_20550
4. p-coumaroyltriacetate => p-coumaroyltriacetic acid lactone + H2O (RXN-7578; spontaneous)
   follows step 1

Genes (2): Pp3c2_32960, Pp3c14_20550
